L-alanine degradation II (to D-lactate)

Organism: Solanum pennellii
Source: SpennelliiCyc enzyme list, placed on PMN pathways by enzyme name (computationally predicted pathway/genome database)

Identifier: ALACAT2-PWY
Pathway class: L-alanine Degradation
Evidence in the reference record: computational

Summary (from the reference record of this pathway):
Summary from MetaCyc: Some anaerobic bacteria can ferment amino acids. [Clostridium] propionicum can ferment L-alanine as shown in this pathway and the associated pathway link. The amino group of L-alanine is transferred to 2-oxoglutarate, resulting in the formation of pyruvate and L-glutamate. 2-oxoglutarate is regenerated by NAD-dependent glutamate dehydrogenase, producing ammonia. pyruvate is reduced to (R)-lactate ((R)-lactate), which is subsequently reduced to propanoate. Pyruvate can also be oxidized to acetate and CO2 [PMID 6586495, 12603323, 11784332]. For information about the full pathway, see L-alanine fermentation to propanoate and acetate.

Reaction steps:
1. L-alanine + 2-oxoglutarate <=> pyruvate + L-glutamate (EC 2.6.1.2; ALANINE-AMINOTRANSFERASE-RXN)
   no enzyme is linked to this step in the database
2. L-glutamate + H2O + NAD+ => 2-oxoglutarate + ammonium + NADH + H+ (EC 1.4.1.2; GLUTAMATE-DEHYDROGENASE-RXN)
   enzyme: NAD-dependent glutamate dehydrogenase, encoded by Sopen03g024860, Sopen10g029200, Sopen05g030640, Sopen06g014160
3. pyruvate + NADH + H+ <=> (R)-lactate + NAD+ (EC 1.1.1.28; DLACTDEHYDROGNAD-RXN)
   no enzyme is linked to this step in the database
   follows step 1

Genes (4): Sopen03g024860, Sopen10g029200, Sopen05g030640, Sopen06g014160
